# Valine, leucine and isoleucine degradation - Bartonella quintana RM-11
KEGG pathway bqr00280
Organism: Bartonella quintana RM-11 (Prokaryotes > Bacteria > Alphaproteobacteria > Bartonella)
The steps and any description are KEGG's general ones. This genome's genes are matched to them by orthology.
Class: Metabolism > Amino acid metabolism

Reactions
  L-Leucine <=> 4-Methyl-2-oxopentanoate. L-Leucine + 2-Oxoglutarate <=> 4-Methyl-2-oxopentanoate + L-Glutamate (R01090, EC 2.6.1.42). Catalysed by branched-chain amino acid aminotransferase: RM11_0733.
  Enzyme N6-(dihydrolipoyl)lysine => Enzyme N6-(lipoyl)lysine. Enzyme N6-(dihydrolipoyl)lysine + NAD+ <=> Enzyme N6-(lipoyl)lysine + NADH + H+ (R07618, EC 1.8.1.4). Catalysed by dihydrolipoyl dehydrogenase: RM11_0478, RM11_1235.
  (S)-Methylmalonate semialdehyde => Methylmalonate. (S)-Methylmalonate semialdehyde + NAD+ + H2O <=> Methylmalonate + NADH + H+ (R03869, EC 1.2.1.3). Catalysed by aldehyde dehydrogenase (NAD+): RM11_0263.
  L-Valine <=> 3-Methyl-2-oxobutanoic acid. L-Valine + 2-Oxoglutarate <=> 3-Methyl-2-oxobutanoic acid + L-Glutamate (R01214, EC 2.6.1.42). Catalysed by branched-chain amino acid aminotransferase: RM11_0733.
  L-Isoleucine <=> (S)-3-Methyl-2-oxopentanoic acid. L-Isoleucine + 2-Oxoglutarate <=> (S)-3-Methyl-2-oxopentanoic acid + L-Glutamate (R02199, EC 2.6.1.42). Catalysed by branched-chain amino acid aminotransferase: RM11_0733.
